Organism: Trifolium pratense
Source: MapMan bin assignment (PLAZA 5.0)

Genes assigned to this bin (1):
- TPR.G15206

MapMan bin: Protein homeostasis > ubiquitin-proteasome system > 26S proteasome > 20S core particle > alpha-type components > component alpha type-7
Identifier: 19.2.5.1.1.7
Parent bin: Protein homeostasis > ubiquitin-proteasome system > 26S proteasome > 20S core particle > alpha-type components
